Pyrroloquinoline quinone biosynthesis in Marinobacter salsuginis

Class: Cofactor biosynthesis. Proteins placed by automatic annotation (unreviewed entries).

Member: pyrroloquinoline-quinone synthase (EC 1.3.3.11). Genes: pqqC (MS5N3_13110, A0A5M3PLS6)
  6-(2-amino-2-carboxyethyl)-7,8-dioxo-1,2,3,4,7,8-hexahydroquinoline-2,4-dicarboxylate + 3 O2 = pyrroloquinoline quinone + 2 H2O2 + 2 H2O + H(+) [RHEA:10692]
Member: PqqA peptide cyclase (EC 1.21.98.4). Genes: pqqE (MS5N3_13090, A0A5M3PM08)
  [PQQ precursor protein] + S-adenosyl-L-methionine = E-Y cross-linked-[PQQ precursor protein] + 5'-deoxyadenosine + L-methionine + H(+) [RHEA:56836]
Other members. Genes: pqqB (MS5N3_13120, A0A5M3PLR8), pqqD (MS5N3_13100, A0A5M3PMC0)
